# Apoptosis - multiple species - Acropora muricata (staghorn coral)
KEGG pathway amua04215
Organism: Acropora muricata (staghorn coral) (Eukaryotes > Animals > other Eumetazoa > Cnidarians)
The steps and any description are KEGG's general ones. This genome's genes are matched to them by orthology.
Only part of this genome's gene assignments is listed here.
Class: Cellular Processes > Cell growth and death

Apoptosis is an evolutionarily conserved process used by multicellular organisms to developmentally regulate cell number or to eliminate cells that are potentially detrimental to the organism. The major players are caspases, caspase inhibitors, members of the Bcl-2 family of pro- and anti-apoptotic proteins and adaptors of the Ced-4/APAF-1 type. Mammals, by comparison with Caenorhabditis and Drosophila, exhibit highly complex extrinsic and intrinsic pathways for apoptosis induction. However, recent analyses of whole genome sequences from cnidarians (e.g. Hydra) suggest that the caspase and Bcl-2 families were already highly complex in cnidarians and that Caenorhabditis and Drosophila lost many of the genes involved in apoptosis.

## Interactions and regulation (reference wiring, genes placed by orthology)
* 136930926 [BCL2L1] inhibits 136918858 [BAX] and 136913009 [BAK].
* 136931874 [CYC] activates 136920269 [APAF1].
* 136922790 [JNK] indirectly activates 136920269 [APAF1].

## Genes
* 136920269: apoptotic protease-activating factor [K02084]
* 136918858: apoptosis regulator BAX [K02159]
* 136922790: mitogen-activated protein kinase 8/9/10 (c-Jun N-terminal kinase) [K04440; EC 2.7.11.24]
* 136930926: Bcl-2-like 1 (apoptosis regulator Bcl-X) [K04570]
* 136915589: HtrA serine peptidase 2 [K08669; EC 3.4.21.108]
* 136931874: cytochrome c [K08738]
* 136908760: baculoviral IAP repeat-containing protein 6 (apollon) [K10586; EC 2.3.2.23]
* 136913009: Bcl-2 homologous antagonist/killer [K14021]
